L-methionine biosynthesis via de novo pathway in Cytobacillus horneckiae

Class: Amino-acid biosynthesis. Proteins placed by automatic annotation (unreviewed entries).

Sub-pathway: L-homoserine from L-aspartate
Step 1 of 3: aspartate kinase (EC 2.7.2.4). Genes: CWS20_27070 (A0A2N0Z8N0), CWS20_06460 (A0A2N0ZK68), CWS20_02515 (A0A2N0ZLW3)
  L-aspartate + ATP = 4-phospho-L-aspartate + ADP [RHEA:23776]
Step 2 of 3: aspartate-semialdehyde dehydrogenase (EC 1.2.1.11). Genes: asd (CWS20_02520, A0A2N0ZM05)
  L-aspartate 4-semialdehyde + phosphate + NADP(+) = 4-phospho-L-aspartate + NADPH + H(+) [RHEA:24284]
Step 3 of 3: homoserine dehydrogenase (EC 1.1.1.3). Genes: CWS20_10750 (A0A2N0ZHJ5), CWS20_00500 (A0A2N0ZN50)
  L-homoserine + NADP(+) = L-aspartate 4-semialdehyde + NADPH + H(+) [RHEA:15761]

Sub-pathway: L-methionine from L-homocysteine (MetH route)
Step 1 of 1: methionine synthase (EC 2.1.1.13). Genes: metH (CWS20_12160, A0A2N0ZGW0)
  (6S)-5-methyl-5,6,7,8-tetrahydrofolate + L-homocysteine = (6S)-5,6,7,8-tetrahydrofolate + L-methionine [RHEA:11172]

Sub-pathway: O-acetyl-L-homoserine from L-homoserine
Step 1 of 1: homoserine O-acetyltransferase (EC 2.3.1.31). Genes: metAA (CWS20_03455, A0A2N0ZKN9)
  L-homoserine + acetyl-CoA = O-acetyl-L-homoserine + CoA [RHEA:13701]
